A KEGG organism pathway
Organism: Rattus norvegicus (rat) (Eukaryotes > Animals > Mammals > Rodents)
Derived from the reference map by orthology, which does not show that the pathway is active here.

Interactions and regulation
- Key: -> activation, -| inhibition, => induced expression, =| repressed expression, --- binding, -+- dissociation, ..> indirect effect, -/- lost interaction, ... state change.
- Rptor --- Mtor
- Mtor --- Mlst8
- the complex of Rptor + Mtor + Mlst8 -| the complex of Ulk2 + Atg13 + Atg101 (phosphorylation)
- the complex of Rptor + Mtor + Mlst8 -> Igbp1b/Igbp1
- Igbp1b/Igbp1 -> Ppp2ca/Ppp2cb
- Ppp2ca/Ppp2cb -| the complex of Ulk2 + Atg13 + Atg101 (dephosphorylation)
- Ulk2 -> Atg13
- Atg13 --- Atg101
- Pik3c3 -> 1-Phosphatidyl-D-myo-inositol (phosphorylation)
- Atg10 -> Atg12
- Atg5 --- Atg12
- Atg16l1 --- the complex of Atg12 + Atg5
- the complex of Atg16l1 + Atg12 + Atg5 -> Gabarapl3 group (Gabarapl3, Gabarap, Gabarapl2, Gabarapl1) (indirect effect)
- the complex of Atg16l1 + Atg12 + Atg5 -> Atg3
- Atg3 -> Gabarapl3 group
- Atg4c group (Atg4c, Atg4b, Atg4a, Atg4d) -> Gabarapl3 group
- Atg4c group -| the complex of Gabarapl3 group + Phosphatidylethanolamine
- Atg7 -> Atg12; Gabarapl3 group

Genes
- Pik3c3 (65052): phosphatidylinositol 3-kinase catalytic subunit type 3 [K00914; EC 2.7.1.137]
- Ppp2cal1 (100362453): serine/threonine-protein phosphatase 2A catalytic subunit alpha isoform-like [K04382; EC 3.1.3.16]
- Ppp2ca (24672): serine/threonine-protein phosphatase 2A catalytic subunit alpha isoform [K04382; EC 3.1.3.16]
- Ppp2cb (24673): serine/threonine-protein phosphatase 2A catalytic subunit beta isoform [K04382; EC 3.1.3.16]
- Mtor (56718): serine/threonine-protein kinase mTOR [K07203; EC 2.7.11.1]
- Rptor (287871): regulatory-associated protein of mTOR [K07204]
- Mlst8 (64226): target of rapamycin complex subunit LST8 [K08266]
- Ulk2 (303206): serine/threonine-protein kinase ULK2 [K08269; EC 2.7.11.1]
- Atg13 (362164): autophagy-related protein 13 [K08331]
- Pik3r4 (363131): phosphoinositide 3-kinase regulatory subunit 4 [K08333; EC 2.7.11.1]
- Becn1 (114558): beclin-1 [K08334]
- Atg12 (361321): ubiquitin-like protein ATG12 [K08336]
- Atg7 (312647): ubiquitin-like modifier-activating enzyme ATG7 [K08337]
- Atg5 (365601): autophagy protein 5 isoform 1 [K08339]
- Gabarapl3 (100359937): gamma-aminobutyric acid receptor-associated protein-like 2 [K08341]
- Gabarapl4 (120098596): gamma-aminobutyric acid receptor-associated protein-like 2 [K08341]
- 134484162: gamma-aminobutyric acid receptor-associated protein-like 2 [K08341]
- Gabarap (58974): gamma-aminobutyric acid receptor-associated protein [K08341]
- Gabarapl2 (64670): gamma-aminobutyric acid receptor-associated protein-like 2 [K08341]
- Gabarapl1 (689161): gamma-aminobutyric acid receptor-associated protein-like 1 [K08341]
- Atg4c (313391): cysteine protease ATG4C [K08342; EC 3.4.22.-]
- Atg4b (316640): cysteine protease ATG4B [K08342; EC 3.4.22.-]
- Atg4a (678769): cysteine protease ATG4A [K08342; EC 3.4.22.-]
- Atg4d (686505): cysteine protease ATG4D [K08342; EC 3.4.22.-]
- Atg3 (171415): ubiquitin-like-conjugating enzyme ATG3 [K08343]
- Igbp1b (502919): immunoglobulin-binding protein 1b [K17606]
- Igbp1 (58845): immunoglobulin-binding protein 1 [K17606]
- Atg10 (688555): ubiquitin-like-conjugating enzyme ATG10 [K17888]
- Atg16l1 (363278): autophagy-related protein 16-1 [K17890]
- Atg2b (314415): autophagy related 2B [K17906]
- Atg2a (689688): autophagy-related protein 2 homolog A [K17906]
- Atg9a (363254): autophagy-related protein 9A [K17907]
- Atg9b (499973): autophagy-related protein 9B [K17907]
- Wipi2 (288498): WD repeat domain phosphoinositide-interacting protein 2 [K17908]
- Wipi1 (303630): WD repeat domain phosphoinositide-interacting protein 1 [K17908]
- Atg101 (300240): autophagy-related protein 101 isoform 2 [K19730]

The pathway described above: Autophagy - other - Rattus norvegicus (rat)
KEGG pathway rno04136
Class: Cellular Processes > Transport and catabolism

Autophagy is a degradative pathway for the removal of cytoplasmic materials in eukaryotic cells, and is characterized by the formation of a double-membrane structure called the autophagosome, either in a housekeeping capacity or during stress and senescence. The process of autophagy could be divided into several stages: induction, vesicle nucleation, elongation and closure, and fusion and digestion. Most essential autophagic machineries are conserved throughout eukaryotes (see map04140 for animals and map04138 for fungi). This map is for other eukaryotes including plants and protists, where autophagy related genes (ATGs) play similar roles in the life cycle. However, autophagy has been relatively less studied in lower eukaryotes.
